Organism: Mixta intestinalis. Proteins placed by automatic annotation (unreviewed entries).

Sub-pathway: D-fructose 6-phosphate from N-acetylneuraminate
Step 5 of 5: glucosamine-6-phosphate deaminase (EC 3.5.99.6). Genes: nagB (C7M51_00540, A0A6P1PW18)
  alpha-D-glucosamine 6-phosphate + H2O = beta-D-fructose 6-phosphate + NH4(+) [RHEA:12172]

Pathway: N-acetylneuraminate degradation (amino-sugar metabolism) in Mixta intestinalis.
